Glycine, serine and threonine metabolism in Halobacterium hubeiense
Subsystem of KBase model GCF_001488575.1, a genome-scale metabolic model of Halobacterium hubeiense. It holds 18 reactions and 25 genes.
The model file names no subsystems; reactions are grouped by the subsystem or pathway that their identifiers have in BiGG, VMH, KEGG or MetaCyc, so a group may be only a fragment of its pathway.

- ATP + L-Aspartate ⇌ ADP + 4-Phospho-L-aspartate in the cytosol. ATP:L-aspartate 4-phosphotransferase (EC 2.7.2.4), encoded by HHUB_RS13080.
- NADPH + H+ + 4-Phospho-L-aspartate → NADP + Phosphate + L-Aspartate4-semialdehyde in the cytosol. L-Aspartate-4-semialdehyde:NADP+ oxidoreductase (phosphorylating) (EC 1.2.1.11), encoded by asd [HHUB_RS08905].
- NAD + L-Homoserine ⇌ NADH + H+ + L-Aspartate4-semialdehyde in the cytosol. L-Homoserine:NAD+ oxidoreductase (EC 1.1.1.3), encoded by HHUB_RS01175.
- NADP + L-Homoserine ⇌ NADPH + H+ + L-Aspartate4-semialdehyde in the cytosol. L-Homoserine:NADP+ oxidoreductase (EC 1.1.1.3), encoded by HHUB_RS01175.
- ATP + Glycerate ⇌ ADP + H+ + 3-Phosphoglycerate in the cytosol. ATP:(R)-glycerate 3-phosphotransferase (EC 2.7.1.31), encoded by HHUB_RS05290.
- NAD + 3-Phosphoglycerate ⇌ NADH + H+ + 3-Phosphonooxypyruvate in the cytosol. 3-Phospho-D-glycerate:NAD+ 2-oxidoreductase (EC 1.1.1.95), encoded by ddh [HHUB_RS04760] and ddh [HHUB_RS14385] and HHUB_RS08895 and serA [HHUB_RS12680].
- ATP + L-Homoserine ⇌ ADP + H+ + O-Phospho-L-homoserine in the cytosol. ATP:L-homoserine O-phosphotransferase (EC 2.7.1.39), encoded by HHUB_RS09775.
- H2O + O-Phospho-L-homoserine → Phosphate + L-Threonine in the cytosol. O-phospho-L-homoserine phosphate-lyase (adding water;L-threonine-forming) (EC 4.2.3.1, 4.2.99.2), encoded by HHUB_RS03720 and thrC [HHUB_RS12670] and HHUB_RS11490.
- L-Threonine → NH3 + 2-Oxobutyrate in the cytosol. L-threonine ammonia-lyase (2-oxobutanoate-forming) (EC 4.3.1.19), encoded by ilvA [HHUB_RS11460].
- L-Threonine ⇌ Glycine + Acetaldehyde in the cytosol. L-threonine acetaldehyde-lyase (glycine-forming) (EC 4.1.2.5), encoded by HHUB_RS12575.
- H2O + Glycine + 5-10-Methylenetetrahydrofolate ⇌ L-Serine + Tetrahydrofolate in the cytosol. 5,10-Methylenetetrahydrofolate:glycine hydroxymethyltransferase (EC 2.1.2.1), encoded by glyA [HHUB_RS07935].
- Pyruvate + L-Serine ⇌ L-Alanine + Hydroxypyruvate in the cytosol. L-Serine:pyruvate aminotransferase (EC 2.6.1.51), encoded by HHUB_RS08785.
- L-Serine + Indoleglycerol phosphate → H2O + L-Tryptophan + Glyceraldehyde3-phosphate in the cytosol. L-serine hydro-lyase [adding 1-C-(indol-3-yl)glycerol 3-phosphate; L-tryptophan and glyceraldehyde-3-phosphate-forming] (EC 4.2.1.20), encoded by trpA [HHUB_RS02140] and trpB [HHUB_RS02135].
- Tetrahydrofolate + S-Aminomethyldihydrolipoylprotein → NH3 + 5-10-Methylenetetrahydrofolate + Dihydrolipolprotein in the cytosol. S-aminomethyldihydrolipoylprotein:(6S)-tetrahydrofolate aminomethyltransferase (ammonia-forming) (EC 2.1.2.10), encoded by gcvH [HHUB_RS09240] and gcvT [HHUB_RS09245].
- NAD + Dihydrolipolprotein ⇌ NADH + H+ + Lipoylprotein in the cytosol. dihydrolipoylprotein:NAD+ oxidoreductase (EC 1.8.1.4), encoded by lpdA [HHUB_RS00075] or gcvH [HHUB_RS09240] or (gcvH [HHUB_RS09240] and gcvPB [HHUB_RS09225] and gcvPA [HHUB_RS09230]).
- Glycine + H+ + Lipoylprotein → CO2 + S-Aminomethyldihydrolipoylprotein in the cytosol. glycine:lipoylprotein oxidoreductase (decarboxylating and acceptor-aminomethylating) (EC 1.4.4.2), encoded by gcvPB [HHUB_RS09225] or gcvPA [HHUB_RS09230].
- H2O + phosphoserine → Phosphate + L-Serine in the cytosol. O-phospho-L-serine phosphohydrolase (EC 3.1.3.3), encoded by serB [HHUB_RS12690] and HHUB_RS02630.
- H2O + Cystathionine → NH3 + L-Cysteine + 2-Oxobutyrate in the cytosol. L-cystathionine cysteine-lyase (deaminating; 2-oxobutanoate-forming) (EC 4.4.1.1), encoded by HHUB_RS07715.

Genes: lpdA, gcvH, gcvPB, gcvPA, HHUB_RS13080, HHUB_RS05290, glyA, HHUB_RS01175, asd, ilvA, HHUB_RS08785, HHUB_RS09775, serB, HHUB_RS02630, HHUB_RS03720, thrC, HHUB_RS11490, ddh, HHUB_RS08895, serA, gcvT, HHUB_RS07715, HHUB_RS12575, trpA, trpB